linear furanocoumarin biosynthesis

Organism: Linum usitatissimum
Source: FlaxCyc enzyme list, placed on PMN pathways by enzyme name (computationally predicted pathway/genome database)

Identifier: PWY-5365
Pathway class: Coumarins Biosynthesis
Expected taxonomic range: Magnoliophyta
Evidence in the reference record: computational

Summary (from the reference record of this pathway):
Linear furanocoumarin biosynthesis is stimulated by fungal elicitors [PMID 6682038, 8062387] and stresses, such as wounding or acid fog, and serve to reinforce the cell wall. Biosynthesis of bergapten is the last fully elucidated step in this biosynthetic pathway. Further hydoxylated and methyl ester forms are known to be produced through a series of as yet unidentified reactions.

Reactions in order:
1. umbelliferone + prenyl diphosphate => demethylsuberosin + diphosphate (EC 2.5.1.-; RXN-8382)
   no enzyme is linked to this step in the database
   follows step 5
2. demethylsuberosin + dioxygen + NADPH => (+)-marmesin + NADP+ + H2O (EC 1.14.14.66; RXN-8383)
   no enzyme is linked to this step in the database
3. (+)-marmesin + NADPH + dioxygen => psoralen + NADP+ + acetone + H2O (EC 1.14.14.141; RXN-8386)
   enzyme: psoralen synthase, encoded by LUS10041951.G, LUS10043311.G, LUS10017961.G
4. psoralen + NADPH + H2O => bergaptol + NADP+ (RXN-8387)
   no enzyme is linked to this step in the database
5. bergaptol + S-adenosyl-L-methionine => bergapten + S-adenosyl-L-homocysteine (EC 2.1.1.69; 2.1.1.69-RXN)
   no enzyme is linked to this step in the database

Genes (3): LUS10041951.G, LUS10043311.G, LUS10017961.G
